Organism: Beta vulgaris
Source: MapMan bin assignment (PLAZA 5.0)

Genes assigned to this bin (1):
- EL10Ac7g16309

MapMan bin: RNA processing > organelle machinery > RNA modification > C-to-U RNA editing > PPR-type RNA editing factor activities > RNA editing factor (CLB19)
Identifier: 16.11.3.3.4.41
Parent bin: RNA processing > organelle machinery > RNA modification > C-to-U RNA editing > PPR-type RNA editing factor activities
